TRNA-queuosine biosynthesis in Planktothrix serta PCC 8927

Class: tRNA modification. Proteins placed by automatic annotation (unreviewed entries).

Member: preQ1 synthase (EC 1.7.1.13). Genes: queF (PL8927_290007, A0A7Z9BMU5)
  7-aminomethyl-7-carbaguanine + 2 NADP(+) = 7-cyano-7-carbaguanine + 2 NADPH + 3 H(+) [RHEA:13409]
Member: tRNA-guanosine(34) preQ1 transglycosylase (EC 2.4.2.29). Genes: tgt (PL8927_780173, A0A7Z9E3C6)
  7-aminomethyl-7-carbaguanine + guanosine(34) in tRNA = 7-aminomethyl-7-carbaguanosine(34) in tRNA + guanine [RHEA:24104]
Member: S-adenosylmethionine:tRNA ribosyltransferase-isomerase (EC 2.4.99.17). Genes: queA (PL8927_750053, A0A7Z9BU60)
  7-aminomethyl-7-carbaguanosine(34) in tRNA + S-adenosyl-L-methionine = epoxyqueuosine(34) in tRNA + adenine + L-methionine + 2 H(+) [RHEA:32155]
Member: epoxyqueuosine reductase (EC 1.17.99.6). Genes: queG (PL8927_760076, A0A7Z9E1T6)
  epoxyqueuosine(34) in tRNA + AH2 = queuosine(34) in tRNA + A + H2O [RHEA:32159]
